# Phosphotransferase system (PTS) - Sorangium cellulosum So0157-2
KEGG pathway scu02060
Organism: Sorangium cellulosum So0157-2 (Prokaryotes > Bacteria > Myxococcota > Sorangium)
Derived from the reference map by orthology, which does not show that the pathway is active here.
Class: Environmental Information Processing > Membrane transport

Interactions and regulation (reference wiring, genes placed by orthology):
Key: -> activation, -| inhibition, => induced expression, =| repressed expression, --- binding, -+- dissociation, ..> indirect effect, -/- lost interaction, ... state change.
SCE1572_34235 [ptsI] -> SCE1572_34245 [ptsH] (phosphorylation)
SCE1572_34245 [ptsH] -> SCE1572_16145 [nagE] (phosphorylation)
SCE1572_16145 [nagE] is linked to N-Acetyl-D-glucosamine 6-phosphate (relation type not given)
SCE1572_34235 [ptsI] -> SCE1572_14955 [fruB]/SCE1572_16140 [fruB]/SCE1572_34245 [ptsH] (phosphorylation)
N-Acetyl-D-glucosamine is linked to SCE1572_16145 [nagE] (relation type not given)
Nitrogen is linked to SCE1572_15035 [ptsN]/SCE1572_34260 [ptsN] (relation type not given)

Genes:
SCE1572_34235: hypothetical protein [K08483; EC 2.7.3.9]
SCE1572_34245: phosphocarrier protein HPr [K02784]
SCE1572_16145: hypothetical protein [K02804; EC 2.7.1.193]
SCE1572_14955: hypothetical protein [K23993; EC 2.7.3.9, 2.7.1.202]
SCE1572_16140: hypothetical protein [K23993; EC 2.7.3.9, 2.7.1.202]
SCE1572_46580: hypothetical protein [K08484; EC 2.7.3.9]
SCE1572_15035: transcriptional regulator [K02806; EC 2.7.1.-]
SCE1572_34260: hypothetical protein [K02806; EC 2.7.1.-]
